Organism: Paremcibacter congregatus ZYLT, genome GCF_006385135.1 (Alphaproteobacteria); 8 of 12 orthologous groups of one pathway present.

- ribA, GTP cyclohydrolase II (COG0807; EC 3.5.4.25): FIV45_RS00385 (WP_099473930.1, 386 aa), FIV45_RS08980 (WP_099474762.1, 377 aa)
  GTP + 4 H2O = 2,5-diamino-6-hydroxy-4-(5-phosphoribosylamino)-pyrimidine + formate + 2 phosphate + 3 H(+)
- RibD1, Diaminohydroxyphosphoribosylaminopyrimidine deaminase (COG0117; EC 3.5.4.26): FIV45_RS08990 (WP_204602338.1, 368 aa)
  2,5-diamino-6-hydroxy-4-(5-phosphoribosylamino)-pyrimidine + H2O + H(+) = 5-amino-6-(5-phospho-D-ribosylamino)uracil + NH4(+)
- RibD2, 5-amino-6-(5-phosphoribosylamino)uracil reductase (COG1985; EC 1.1.1.193): FIV45_RS08990 (WP_204602338.1, 368 aa)
  5-amino-6-(5-phospho-D-ribitylamino)uracil + NADP(+) = 5-amino-6-(5-phospho-D-ribosylamino)uracil + NADPH + H(+)
- RibB, 3,4-dihydroxy-2-butanone 4-phosphate synthase (COG0108; EC 4.1.99.12): FIV45_RS00385 (WP_099473930.1, 386 aa), FIV45_RS08980 (WP_099474762.1, 377 aa)
  D-ribulose 5-phosphate = (2S)-2-hydroxy-3-oxobutyl phosphate + formate + H(+)
- RibE, 6,7-dimethyl-8-ribityllumazine synthase (COG0054; EC 2.5.1.78): FIV45_RS05190 (WP_099471330.1, 159 aa), FIV45_RS08975 (WP_099474760.1, 147 aa)
  (2S)-2-hydroxy-3-oxobutyl phosphate + 5-amino-6-(D-ribitylamino)uracil = 6,7-dimethyl-8-(1-D-ribityl)lumazine + phosphate + 2 H2O + H(+)
- RibC, Riboflavin synthase (COG0307; EC 2.5.1.9): FIV45_RS08985 (WP_099474764.1, 202 aa)
  2 6,7-dimethyl-8-(1-D-ribityl)lumazine + H(+) = 5-amino-6-(D-ribitylamino)uracil + riboflavin
- RibF1, FAD synthase (COG0196; EC 2.7.7.2): FIV45_RS01315 (WP_099472804.1, 331 aa)
  FMN + ATP + H(+) = FAD + diphosphate
- RibL, FAD synthase (COG0615; EC 2.7.7.2): FIV45_RS08000 (WP_099471844.1, 433 aa)
  FMN + ATP + H(+) = FAD + diphosphate
Not found in this genome: gch3 (COG2429), ArfB (COG1402), RibCA (COG1731), RifK (COG1339)

Pathway or system: Riboflavin/FAD biosynthesis.
